Organism: Aequorivita sublithincola DSM 14238. Proteins placed by automatic annotation (unreviewed entries).

Member: beta-ketoacyl-[acyl-carrier-protein] synthase III (EC 2.3.1.180). Genes: fabH (Aeqsu_1129, I3YUF9), fabH (Aeqsu_2080, I3YX25)
  malonyl-[ACP] + acetyl-CoA + H(+) = 3-oxobutanoyl-[ACP] + CO2 + CoA [RHEA:12080]
Member: 3-oxoacyl-[acyl-carrier-protein] reductase (EC 1.1.1.100). Genes: Aeqsu_2655 (I3YYP0)
  a (3R)-hydroxyacyl-[ACP] + NADP(+) = a 3-oxoacyl-[ACP] + NADPH + H(+) [RHEA:17397]
Member: beta-ketoacyl-[acyl-carrier-protein] synthase I (EC 2.3.1.41); beta-ketoacyl-[acyl-carrier-protein] synthase II (EC 2.3.1.179). Genes: Aeqsu_1078 (I3YUA8)
  a fatty acyl-[ACP] + malonyl-[ACP] + H(+) = a 3-oxoacyl-[ACP] + holo-[ACP] + CO2 [RHEA:22836]
  (9Z)-hexadecenoyl-[ACP] + malonyl-[ACP] + H(+) = 3-oxo-(11Z)-octadecenoyl-[ACP] + holo-[ACP] + CO2 [RHEA:55040]
Other members. Genes: acpP (Aeqsu_0935, I3YTX0), acpP (Aeqsu_1077, I3YUA7), Aeqsu_1128 (I3YUF8), acpP (Aeqsu_2708, I3YYU1)

Pathway: fatty acid biosynthesis (lipid metabolism) in Aequorivita sublithincola DSM 14238.
